# Nutrient uptake > sulfur assimilation > sulfite detoxification

Organism: Arabidopsis thaliana
Source: MapMan bin assignment (PLAZA 5.0)

Nutrient uptake > sulfur assimilation > sulfite detoxification > sulfite oxidase (1):
SOX

Identifier: 25.2.2
Parent bin: Nutrient uptake > sulfur assimilation
Child terms with annotated genes: Nutrient uptake > sulfur assimilation > sulfite detoxification > sulfite oxidase (1)
